Porphyrin metabolism - Lutaonella thermophila JCM 15069
KEGG pathway ltp00860
Organism: Lutaonella thermophila JCM 15069
Genes are placed on KEGG's reference pathway by orthology. The organism may not use every step.
Only part of this genome's gene assignments is listed here.
Class: Metabolism > Metabolism of cofactors and vitamins

[Reactions]
* Uroporphyrinogen III => Coproporphyrinogen III. Uroporphyrinogen III <=> Coproporphyrinogen III + 4 CO2 (R03197, EC 4.1.1.37). Catalysed by uroporphyrinogen decarboxylase: hemE (JCM15069_04660).
* Uroporphyrinogen I => Coproporphyrinogen I. Uroporphyrinogen I <=> Coproporphyrinogen I + 4 CO2 (R04972, EC 4.1.1.37). Catalysed by uroporphyrinogen decarboxylase: hemE.
